Clusters of the STRING functional association network
Organism: Loktanella salsilacus

Mixed, incl. tRNA threonylcarbamoyladenosine modification, and PD-(D/E)XK endonuclease-like domain superfamily: SFK74714.1 (Uncharacterized conserved protein, DUF952 family); anmK (anhydro-N-acetylmuramic acid kinase); SFL06872.1 (N-acetylmuramoyl-L-alanine amidase); SFL12315.1 (Hypothetical protein); SFL12335.1 (HemY protein); SFL12352.1 (Uncharacterized conserved protein); tsaD (O-sialoglycoprotein endopeptidase); SFL12423.1 (Predicted RNA-binding protein, contains PUA-like domain); SFL12500.1 (Two-component system, response regulator RegA); SFL12523.1 (Protein SCO1/2); SFL12542.1 (Two-component system, sensor histidine kinase RegB); SFL12580.1 (tRNA threonylcarbamoyladenosine biosynthesis protein TsaE); SFL12598.1 (Hypothetical protein); SFL12619.1 (Mannose-1-phosphate guanylyltransferase); SFL12632.1 (Double-strand break repair protein AddB); SFL12654.1 (DNA helicase/exodeoxyribonuclease V, subunit A); SFL23810.1 (tRNA threonylcarbamoyl adenosine modification protein YeaZ)
Mixed, incl. PD-(D/E)XK endonuclease-like domain superfamily, and tRNA threonylcarbamoyladenosine modification: SFK74714.1 (Uncharacterized conserved protein, DUF952 family); anmK (anhydro-N-acetylmuramic acid kinase); SFL06872.1 (N-acetylmuramoyl-L-alanine amidase); SFL12500.1 (Two-component system, response regulator RegA); SFL12523.1 (Protein SCO1/2); SFL12542.1 (Two-component system, sensor histidine kinase RegB); SFL12580.1 (tRNA threonylcarbamoyladenosine biosynthesis protein TsaE); SFL12598.1 (Hypothetical protein); SFL12619.1 (Mannose-1-phosphate guanylyltransferase); SFL12632.1 (Double-strand break repair protein AddB); SFL12654.1 (DNA helicase/exodeoxyribonuclease V, subunit A)
PD-(D/E)XK endonuclease-like domain superfamily, and tRNA threonylcarbamoyladenosine modification: SFL12580.1 (tRNA threonylcarbamoyladenosine biosynthesis protein TsaE); SFL12598.1 (Hypothetical protein); SFL12619.1 (Mannose-1-phosphate guanylyltransferase); SFL12632.1 (Double-strand break repair protein AddB); SFL12654.1 (DNA helicase/exodeoxyribonuclease V, subunit A)
Exoribonuclease activity, and Ribosomal protein S1-like RNA-binding domain: SFK93079.1 (ATP-dependent RNA helicase RhlE); rph (RNAse PH); rnr (RNAse R); pnp (Polyribonucleotide nucleotidyltransferase); rne (RNAse E); rnd (Ribonuclease D)
Gcp-like domain, and Submerged biofilm formation: SFL12335.1 (HemY protein); SFL12352.1 (Uncharacterized conserved protein); tsaD (O-sialoglycoprotein endopeptidase); SFL12423.1 (Predicted RNA-binding protein, contains PUA-like domain); SFL23810.1 (tRNA threonylcarbamoyl adenosine modification protein YeaZ)
Mostly uncharacterized, incl. Cell Wall Hydrolase, and Cell surface: SFK69403.1 (Cell Wall Hydrolase); SFK97681.1 (Protein of unknown function); SFL04066.1 (Protein of unknown function); SFL09068.1 (Hypothetical protein); SFL20966.1 (EamA-like transporter family protein); SFL20987.1 (Intracellular septation protein); SFL21209.1 (Cell Wall Hydrolase); SFL48811.1 (Ribonuclease, Rne/Rng family); SFL48827.1 (Septum formation protein); SFL48864.1 (Membrane protein YqaA, SNARE-associated domain); SFL48883.1 (Arsenate reductase); SFL48901.1 (Uncharacterized protein, UPF0262 family); SFL48935.1 (Protein of unknown function); murA (UDP-N-acetylglucosamine 1-carboxyvinyltransferase); SFL48973.1 (Hypothetical protein); SFL48995.1 (Hypothetical protein)
Mixed, incl. Lipid phosphatase activity, and Enolpyruvate transferase domain: SFL48864.1 (Membrane protein YqaA, SNARE-associated domain); SFL48883.1 (Arsenate reductase); SFL48901.1 (Uncharacterized protein, UPF0262 family); SFL48935.1 (Protein of unknown function); murA (UDP-N-acetylglucosamine 1-carboxyvinyltransferase)
Mixed, incl. Cell Wall Hydrolase, and Septation: SFK69403.1 (Cell Wall Hydrolase); SFK97681.1 (Protein of unknown function); SFL04066.1 (Protein of unknown function); SFL20966.1 (EamA-like transporter family protein); SFL20987.1 (Intracellular septation protein); SFL21209.1 (Cell Wall Hydrolase)
Mostly uncharacterized, incl. Mtb iron assimilation by chelation, and NUDIX domain: SFK86663.1 (Putative phosphoesterase); SFK86687.1 (ATP-dependent helicase Lhr and Lhr-like helicase); SFL13198.1 (8-oxo-dGTP diphosphatase); SFL13213.1 (Molecular chaperone Hsp33); SFL13231.1 (NUDIX domain-containing protein); SFL13250.1 (poly(A) polymerase); SFL13266.1 (ATP-binding cassette, subfamily B, multidrug efflux pump); SFL13285.1 (ATP-binding cassette, subfamily B); SFL13303.1 (23S rRNA m(5)U-1939 methyltransferase); SFL20148.1 (Uncharacterized membrane protein HdeD, DUF308 family); SFL20173.1 (Hypothetical protein); SFL20193.1 (fluoroacetyl-CoA thioesterase); SFL20655.1 (Oligoendopeptidase F); SFL20672.1 (Uncharacterized conserved protein YafD, endonuclease/exonuclease/phosp); SFL20687.1 (DNA ligase-1); SFL20704.1 (Putative mRNA 3-end processing factor); SFL20722.1 (Lysophospholipase); SFL20739.1 (Putative sterol carrier protein); SFL20755.1 (Tetratricopeptide repeat-containing protein); SFL20774.1 (ATP-dependent RNA helicase SUPV3L1/SUV3); SFL20790.1 (Heat shock protein Hsp15)
Mixed, incl. Helicase superfamily c-terminal domain, and Peptidase M3A/M3B: SFK86663.1 (Putative phosphoesterase); SFK86687.1 (ATP-dependent helicase Lhr and Lhr-like helicase); SFL20148.1 (Uncharacterized membrane protein HdeD, DUF308 family); SFL20173.1 (Hypothetical protein); SFL20193.1 (fluoroacetyl-CoA thioesterase); SFL20655.1 (Oligoendopeptidase F); SFL20672.1 (Uncharacterized conserved protein YafD, endonuclease/exonuclease/phosp); SFL20687.1 (DNA ligase-1); SFL20704.1 (Putative mRNA 3-end processing factor); SFL20722.1 (Lysophospholipase); SFL20739.1 (Putative sterol carrier protein); SFL20755.1 (Tetratricopeptide repeat-containing protein); SFL20774.1 (ATP-dependent RNA helicase SUPV3L1/SUV3)
Mixed, incl. Peptidase M3A/M3B, and Phospholipase activity: SFL20655.1 (Oligoendopeptidase F); SFL20672.1 (Uncharacterized conserved protein YafD, endonuclease/exonuclease/phosp); SFL20722.1 (Lysophospholipase); SFL20739.1 (Putative sterol carrier protein); SFL20755.1 (Tetratricopeptide repeat-containing protein); SFL20774.1 (ATP-dependent RNA helicase SUPV3L1/SUV3)
Mtb iron assimilation by chelation, and RNA 3-end processing: SFL13231.1 (NUDIX domain-containing protein); SFL13250.1 (poly(A) polymerase); SFL13266.1 (ATP-binding cassette, subfamily B, multidrug efflux pump); SFL13285.1 (ATP-binding cassette, subfamily B); SFL13303.1 (23S rRNA m(5)U-1939 methyltransferase)
Mixed, incl. Chromosome segregation, and NUDIX domain: SFK79582.1 (Nicotinamide-nucleotide amidase); SFK91176.1 (Crotonobetainyl-CoA:carnitine CoA-transferase CaiB); SFK91186.1 (Thioredoxin); SFK91202.1 (Hypothetical protein); SFK91217.1 (A/G-specific DNA-adenine glycosylase); SFK91232.1 (Alkane 1-monooxygenase); SFK98068.1 (TRAP-type C4-dicarboxylate transport system, substrate-binding protein); SFK98079.1 (Predicted arabinose efflux permease, MFS family); sfsA (Sugar fermentation stimulation protein A); SFK98114.1 (Molybdenum cofactor synthesis domain-containing protein); SFK98126.1 (Acetyltransferase (GNAT) family protein); SFK98137.1 (Uncharacterized peroxidase-related enzyme); SFK98150.1 (OmpA-OmpF porin, OOP family); SFL03432.1 (Hypothetical protein); SFL03466.1 (Hypothetical protein); SFL03495.1 (dGTPase); SFL03543.1 (Sporulation related domain-containing protein); SFL03560.1 (beta-N-acetylhexosaminidase); SFL03577.1 (Condensin subunit ScpA); SFL03593.1 (Condensin subunit ScpB); SFL13623.1 (8-oxo-dGTP diphosphatase); SFL13670.1 (Peptidyl-prolyl cis-trans isomerase C); smc (Condensin subunit Smc); SFL72960.1 (Polysaccharide lyase); SFL74479.1 (Hypothetical protein)
Mixed, incl. Pyridine nucleotide biosynthetic process, and NUDIX domain: SFK79582.1 (Nicotinamide-nucleotide amidase); SFK91176.1 (Crotonobetainyl-CoA:carnitine CoA-transferase CaiB); SFK91186.1 (Thioredoxin); SFK91202.1 (Hypothetical protein); SFK91217.1 (A/G-specific DNA-adenine glycosylase); SFK91232.1 (Alkane 1-monooxygenase); SFK98068.1 (TRAP-type C4-dicarboxylate transport system, substrate-binding protein); SFK98079.1 (Predicted arabinose efflux permease, MFS family); sfsA (Sugar fermentation stimulation protein A); SFK98114.1 (Molybdenum cofactor synthesis domain-containing protein); SFK98126.1 (Acetyltransferase (GNAT) family protein); SFK98137.1 (Uncharacterized peroxidase-related enzyme); SFK98150.1 (OmpA-OmpF porin, OOP family)
Pyridine nucleotide biosynthetic process, and Alkylhydroperoxidase AhpD core: SFK79582.1 (Nicotinamide-nucleotide amidase); SFK98114.1 (Molybdenum cofactor synthesis domain-containing protein); SFK98126.1 (Acetyltransferase (GNAT) family protein); SFK98137.1 (Uncharacterized peroxidase-related enzyme); SFK98150.1 (OmpA-OmpF porin, OOP family)
Mixed, incl. NUDIX domain, and Alkane catabolic process: SFK91176.1 (Crotonobetainyl-CoA:carnitine CoA-transferase CaiB); SFK91186.1 (Thioredoxin); SFK91202.1 (Hypothetical protein); SFK91217.1 (A/G-specific DNA-adenine glycosylase); SFK91232.1 (Alkane 1-monooxygenase); sfsA (Sugar fermentation stimulation protein A)
Mixed, incl. Chromosome segregation, and dGTP catabolic process: SFL03432.1 (Hypothetical protein); SFL03466.1 (Hypothetical protein); SFL03495.1 (dGTPase); SFL03543.1 (Sporulation related domain-containing protein); SFL03560.1 (beta-N-acetylhexosaminidase); SFL03577.1 (Condensin subunit ScpA); SFL03593.1 (Condensin subunit ScpB); smc (Condensin subunit Smc); SFL72960.1 (Polysaccharide lyase); SFL74479.1 (Hypothetical protein)
Chromosome partition, and Sister chromatid cohesion: SFL03543.1 (Sporulation related domain-containing protein); SFL03560.1 (beta-N-acetylhexosaminidase); SFL03577.1 (Condensin subunit ScpA); SFL03593.1 (Condensin subunit ScpB); smc (Condensin subunit Smc)
Mostly uncharacterized, incl. HSP20-like chaperone, and Porin domain superfamily: SFL37408.1 (Hypothetical protein); SFL37425.1 (Molecular chaperone IbpA, HSP20 family); SFL37444.1 (Hypothetical protein); SFL50142.1 (Hypothetical protein); SFL50158.1 (Membrane protein YqaA, SNARE-associated domain); SFL50174.1 (Disulfide bond formation protein DsbB); SFL50224.1 (Hypothetical protein); SFL50240.1 (Hypothetical protein); SFL51359.1 (Ca-activated chloride channel family protein); SFL51422.1 (Protein of unknown function); SFL51440.1 (Predicted DNA-binding protein, contains Ribbon-helix-helix (RHH) domai)
Mixed, incl. HSP20-like chaperone, and Protein of unknown function DUF1194: SFL37408.1 (Hypothetical protein); SFL37425.1 (Molecular chaperone IbpA, HSP20 family); SFL37444.1 (Hypothetical protein); SFL51359.1 (Ca-activated chloride channel family protein); SFL51422.1 (Protein of unknown function); SFL51440.1 (Predicted DNA-binding protein, contains Ribbon-helix-helix (RHH) domai)
Mixed, incl. Porin domain superfamily, and Lipid phosphatase activity: SFL50142.1 (Hypothetical protein); SFL50158.1 (Membrane protein YqaA, SNARE-associated domain); SFL50174.1 (Disulfide bond formation protein DsbB); SFL50224.1 (Hypothetical protein); SFL50240.1 (Hypothetical protein)
Mixed, incl. Peptidoglycan L,D-transpeptidase activity, and Hedgehog signalling/DD-peptidase zinc-binding domain superfamily: SFK74141.1 (Transglycosylase SLT domain-containing protein); SFK78557.1 (acyl-CoA thioester hydrolase); SFK78582.1 (Enamine deaminase RidA, house cleaning of reactive enamine intermediat); SFK78612.1 (Uncharacterized conserved protein YcbK, DUF882 family); SFK78635.1 (Murein L,D-transpeptidase YcbB/YkuD); SFK85341.1 (L,D-transpeptidase catalytic domain); SFK90613.1 (YggT family protein); SFK90631.1 (MFS transporter, UMF1 family); SFK90653.1 (Penicillin-insensitive murein endopeptidase); SFK90673.1 (Hypothetical protein); SFK90686.1 (Hypothetical protein); SFK90857.1 (L,D-transpeptidase catalytic domain); SFK90877.1 (L,D-transpeptidase catalytic domain); SFK96553.1 (Putative membrane protein); SFK96571.1 (Hypothetical protein); truA (tRNA pseudouridine38-40 synthase); SFK96603.1 (Autotransporter secretion outer membrane protein TamA); SFK96622.1 (Autotransporter secretion inner membrane protein TamB); SFL13324.1 (L,D-transpeptidase catalytic domain); SFL35381.1 (Lipoprotein-anchoring transpeptidase ErfK/SrfK); SFL38356.1 (Lysozyme); SFL44592.1 (Cell Wall Hydrolase); SFL57365.1 (L,D-transpeptidase catalytic domain); SFL57503.1 (Lipoprotein-anchoring transpeptidase ErfK/SrfK); SFL57610.1 (L,D-transpeptidase catalytic domain); SFL57633.1 (L,D-transpeptidase catalytic domain); SFL57652.1 (Protein-disulfide isomerase)
Peptidoglycan L,D-transpeptidase activity, and Hedgehog signalling/DD-peptidase zinc-binding domain superfamily: SFK78557.1 (acyl-CoA thioester hydrolase); SFK78582.1 (Enamine deaminase RidA, house cleaning of reactive enamine intermediat); SFK78612.1 (Uncharacterized conserved protein YcbK, DUF882 family); SFK78635.1 (Murein L,D-transpeptidase YcbB/YkuD); SFK85341.1 (L,D-transpeptidase catalytic domain); SFK90613.1 (YggT family protein); SFK90631.1 (MFS transporter, UMF1 family); SFK90653.1 (Penicillin-insensitive murein endopeptidase); SFK90673.1 (Hypothetical protein); SFK90686.1 (Hypothetical protein); SFK90857.1 (L,D-transpeptidase catalytic domain); SFK90877.1 (L,D-transpeptidase catalytic domain); SFL13324.1 (L,D-transpeptidase catalytic domain); SFL35381.1 (Lipoprotein-anchoring transpeptidase ErfK/SrfK); SFL57365.1 (L,D-transpeptidase catalytic domain); SFL57610.1 (L,D-transpeptidase catalytic domain); SFL57633.1 (L,D-transpeptidase catalytic domain); SFL57652.1 (Protein-disulfide isomerase)
Peptidoglycan L,D-transpeptidase activity, and YjgF/YER057c/UK114 family: SFK78557.1 (acyl-CoA thioester hydrolase); SFK78582.1 (Enamine deaminase RidA, house cleaning of reactive enamine intermediat); SFK78612.1 (Uncharacterized conserved protein YcbK, DUF882 family); SFK78635.1 (Murein L,D-transpeptidase YcbB/YkuD); SFK85341.1 (L,D-transpeptidase catalytic domain); SFK90857.1 (L,D-transpeptidase catalytic domain); SFK90877.1 (L,D-transpeptidase catalytic domain); SFL13324.1 (L,D-transpeptidase catalytic domain); SFL35381.1 (Lipoprotein-anchoring transpeptidase ErfK/SrfK); SFL57365.1 (L,D-transpeptidase catalytic domain); SFL57610.1 (L,D-transpeptidase catalytic domain); SFL57633.1 (L,D-transpeptidase catalytic domain); SFL57652.1 (Protein-disulfide isomerase)
Peptidoglycan L,D-transpeptidase activity: SFK85341.1 (L,D-transpeptidase catalytic domain); SFK90857.1 (L,D-transpeptidase catalytic domain); SFK90877.1 (L,D-transpeptidase catalytic domain); SFL35381.1 (Lipoprotein-anchoring transpeptidase ErfK/SrfK); SFL57365.1 (L,D-transpeptidase catalytic domain)
Mixed, incl. Phytase-like domain, and Hedgehog signalling/DD-peptidase zinc-binding domain superfamily: SFK90613.1 (YggT family protein); SFK90631.1 (MFS transporter, UMF1 family); SFK90653.1 (Penicillin-insensitive murein endopeptidase); SFK90673.1 (Hypothetical protein); SFK90686.1 (Hypothetical protein)
Mixed, incl. POTRA domain, and tRNA pseudouridine synthesis: SFK96553.1 (Putative membrane protein); SFK96571.1 (Hypothetical protein); truA (tRNA pseudouridine38-40 synthase); SFK96603.1 (Autotransporter secretion outer membrane protein TamA); SFK96622.1 (Autotransporter secretion inner membrane protein TamB)
Mixed, incl. Pseudouridine synthase, RluA-like, conserved site, and Peptidyl-proline modification: SFK73236.1 (DnaJ domain-containing protein); SFK74294.1 (23S rRNA (guanosine2251-2'-O)-methyltransferase); obg (GTP-binding protein); SFK92910.1 (Rhodanese-related sulfurtransferase); SFK90943.1 (Ribosomal large subunit pseudouridine synthase A); SFL02928.1 (Peptidyl-prolyl cis-trans isomerase (rotamase)-cyclophilin family); SFL02976.1 (Peptidylprolyl isomerase); SFL01547.1 (Superoxide dismutase, Fe-Mn family); rlmH (23S rRNA (pseudouridine1915-N3)-methyltransferase); rsfS (Ribosome-associated protein); SFL20606.1 (Ribosomal large subunit pseudouridine synthase D); engB (GTP-binding protein); SFL25691.1 (Ribosomal large subunit pseudouridine synthase C); SFL53444.1 (YHYH protein); SFL56473.1 (Rhodanese-related sulfurtransferase)
Alpha/beta knot methyltransferases, and Pseudouridine synthase, RluC/RluD: SFK74294.1 (23S rRNA (guanosine2251-2'-O)-methyltransferase); rlmH (23S rRNA (pseudouridine1915-N3)-methyltransferase); rsfS (Ribosome-associated protein); engB (GTP-binding protein); SFL25691.1 (Ribosomal large subunit pseudouridine synthase C)
Protein histidine kinase activity, and Signal transduction: SFK71022.1 (Signal transduction histidine kinase); SFK72451.1 (Methyl-accepting chemotaxis protein); SFK72629.1 (Hypothetical protein); SFK80268.1 (PAS domain S-box-containing protein/diguanylate cyclase (GGDEF) domain); SFK77121.1 (His Kinase A (phospho-acceptor) domain-containing protein); SFK81455.1 (Histidine phosphotransferase ChpT); SFK85732.1 (Methyl-accepting chemotaxis protein); SFK85747.1 (CheD chemotactic sensory transduction); SFK85790.1 (Two-component system, chemotaxis family, response regulator CheY); SFK85801.1 (Signal transducing histidine kinase, homodimeric domain); SFK85817.1 (CheW-like domain-containing protein); SFK85831.1 (Purine-binding chemotaxis protein CheW); SFK85844.1 (Chemotaxis protein methyltransferase CheR); SFK85858.1 (Two-component system, chemotaxis family, response regulator CheY); SFK92646.1 (Two-component sensor histidine kinase, contains HisKA and HATPase doma); SFK91370.1 (Diguanylate cyclase/phosphodiesterase); SFK91710.1 (Two-component system, chemotaxis family, CheB/CheR fusion protein); SFK91739.1 (PAS domain S-box-containing protein); SFK97467.1 (HDIG domain-containing protein); SFK97752.1 (Methyl-accepting chemotaxis protein); SFK96793.1 (PAS domain S-box-containing protein/diguanylate cyclase (GGDEF) domain); SFL14387.1 (Two-component system, OmpR family, phosphate regulon response regulato); SFL17709.1 (PAS domain S-box-containing protein); SFL15983.1 (PAS domain S-box-containing protein); SFL17093.1 (Response regulator receiver domain-containing protein); SFL28213.1 (PAS domain S-box-containing protein); SFL28314.1 (Ligand-binding sensor domain-containing protein); SFL28398.1 (PAS domain S-box-containing protein); SFL29566.1 (Sensor domain CHASE-containing protein); SFL31072.1 (Response regulator receiver domain-containing protein); SFL31093.1 (PAS/PAC sensor signal transduction histidine kinase); SFL31116.1 (PAS domain S-box-containing protein); SFL31135.1 (DNA-binding response regulator, OmpR family, contains REC and winged-h); SFL31237.1 (His Kinase A (phospho-acceptor) domain-containing protein); SFL35081.1 (Response regulator receiver modulated diguanylate cyclase); SFL36105.1 (Signal transduction histidine kinase); SFL39839.1 (Two-component system, OmpR family, sensor histidine kinase BaeS); SFL39856.1 (Two-component system, OmpR family, response regulator BaeR); SFL40864.1 (Two-component system, OmpR family, response regulator ChvI); SFL40886.1 (Two-component system, OmpR family, sensor histidine kinase ChvG); SFL45558.1 (His Kinase A (phospho-acceptor) domain-containing protein); SFL46423.1 (Two-component system, OmpR family, osmolarity sensor histidine kinase ); SFL47333.1 (MHYT domain-containing protein, NO-binding membrane sensor); SFL47694.1 (Two-component sensor histidine kinase, contains HisKA and HATPase doma); SFL51568.1 (DNA-binding transcriptional response regulator, NtrC family, contains ); SFL51597.1 (Two-component system, NtrC family, C4-dicarboxylate transport sensor h); SFL52272.1 (Methyl-accepting chemotaxis protein); SFL54050.1 (Methyl-accepting chemotaxis protein); SFL56426.1 (Diguanylate cyclase/phosphodiesterase); SFL58441.1 (Response regulator receiver domain-containing protein); SFL59548.1 (Hypothetical protein); SFL60094.1 (Hypothetical protein); SFL64297.1 (Sensors of blue-light using FAD); SFL65043.1 (PAS domain S-box-containing protein/diguanylate cyclase (GGDEF) domain); SFL65779.1 (Methyl-accepting chemotaxis protein); SFL67289.1 (PAS domain S-box-containing protein); SFL68963.1 (Signal transduction histidine kinase); SFL69132.1 (PAS domain-containing protein); SFL70496.1 (CHASE domain-containing protein)
Protein histidine kinase activity, and Transmembrane signaling receptor activity: SFK71022.1 (Signal transduction histidine kinase); SFK72451.1 (Methyl-accepting chemotaxis protein); SFK72629.1 (Hypothetical protein); SFK80268.1 (PAS domain S-box-containing protein/diguanylate cyclase (GGDEF) domain); SFK77121.1 (His Kinase A (phospho-acceptor) domain-containing protein); SFK81455.1 (Histidine phosphotransferase ChpT); SFK85732.1 (Methyl-accepting chemotaxis protein); SFK85747.1 (CheD chemotactic sensory transduction); SFK85790.1 (Two-component system, chemotaxis family, response regulator CheY); SFK85801.1 (Signal transducing histidine kinase, homodimeric domain); SFK85817.1 (CheW-like domain-containing protein); SFK85831.1 (Purine-binding chemotaxis protein CheW); SFK85844.1 (Chemotaxis protein methyltransferase CheR); SFK85858.1 (Two-component system, chemotaxis family, response regulator CheY); SFK92646.1 (Two-component sensor histidine kinase, contains HisKA and HATPase doma); SFK91370.1 (Diguanylate cyclase/phosphodiesterase); SFK91710.1 (Two-component system, chemotaxis family, CheB/CheR fusion protein); SFK91739.1 (PAS domain S-box-containing protein); SFK97467.1 (HDIG domain-containing protein); SFK97752.1 (Methyl-accepting chemotaxis protein); SFK96793.1 (PAS domain S-box-containing protein/diguanylate cyclase (GGDEF) domain); SFL17709.1 (PAS domain S-box-containing protein); SFL15983.1 (PAS domain S-box-containing protein); SFL28213.1 (PAS domain S-box-containing protein); SFL28314.1 (Ligand-binding sensor domain-containing protein); SFL28398.1 (PAS domain S-box-containing protein); SFL29566.1 (Sensor domain CHASE-containing protein); SFL31116.1 (PAS domain S-box-containing protein); SFL35081.1 (Response regulator receiver modulated diguanylate cyclase); SFL36105.1 (Signal transduction histidine kinase); SFL45558.1 (His Kinase A (phospho-acceptor) domain-containing protein); SFL47333.1 (MHYT domain-containing protein, NO-binding membrane sensor); SFL47694.1 (Two-component sensor histidine kinase, contains HisKA and HATPase doma); SFL52272.1 (Methyl-accepting chemotaxis protein); SFL54050.1 (Methyl-accepting chemotaxis protein); SFL56426.1 (Diguanylate cyclase/phosphodiesterase); SFL59548.1 (Hypothetical protein); SFL60094.1 (Hypothetical protein); SFL64297.1 (Sensors of blue-light using FAD); SFL65043.1 (PAS domain S-box-containing protein/diguanylate cyclase (GGDEF) domain); SFL65779.1 (Methyl-accepting chemotaxis protein); SFL68963.1 (Signal transduction histidine kinase); SFL69132.1 (PAS domain-containing protein)
Protein histidine kinase activity, and Bacterial chemotaxis: SFK71022.1 (Signal transduction histidine kinase); SFK72451.1 (Methyl-accepting chemotaxis protein); SFK72629.1 (Hypothetical protein); SFK80268.1 (PAS domain S-box-containing protein/diguanylate cyclase (GGDEF) domain); SFK85732.1 (Methyl-accepting chemotaxis protein); SFK85747.1 (CheD chemotactic sensory transduction); SFK85790.1 (Two-component system, chemotaxis family, response regulator CheY); SFK85801.1 (Signal transducing histidine kinase, homodimeric domain); SFK85817.1 (CheW-like domain-containing protein); SFK85831.1 (Purine-binding chemotaxis protein CheW); SFK85844.1 (Chemotaxis protein methyltransferase CheR); SFK85858.1 (Two-component system, chemotaxis family, response regulator CheY); SFK92646.1 (Two-component sensor histidine kinase, contains HisKA and HATPase doma); SFK91370.1 (Diguanylate cyclase/phosphodiesterase); SFK91710.1 (Two-component system, chemotaxis family, CheB/CheR fusion protein); SFK91739.1 (PAS domain S-box-containing protein); SFK97467.1 (HDIG domain-containing protein); SFK97752.1 (Methyl-accepting chemotaxis protein); SFK96793.1 (PAS domain S-box-containing protein/diguanylate cyclase (GGDEF) domain); SFL17709.1 (PAS domain S-box-containing protein); SFL15983.1 (PAS domain S-box-containing protein); SFL28213.1 (PAS domain S-box-containing protein); SFL28314.1 (Ligand-binding sensor domain-containing protein); SFL28398.1 (PAS domain S-box-containing protein); SFL29566.1 (Sensor domain CHASE-containing protein); SFL31116.1 (PAS domain S-box-containing protein); SFL35081.1 (Response regulator receiver modulated diguanylate cyclase); SFL36105.1 (Signal transduction histidine kinase); SFL45558.1 (His Kinase A (phospho-acceptor) domain-containing protein); SFL47333.1 (MHYT domain-containing protein, NO-binding membrane sensor); SFL47694.1 (Two-component sensor histidine kinase, contains HisKA and HATPase doma); SFL52272.1 (Methyl-accepting chemotaxis protein); SFL56426.1 (Diguanylate cyclase/phosphodiesterase); SFL59548.1 (Hypothetical protein); SFL60094.1 (Hypothetical protein); SFL64297.1 (Sensors of blue-light using FAD); SFL65043.1 (PAS domain S-box-containing protein/diguanylate cyclase (GGDEF) domain); SFL68963.1 (Signal transduction histidine kinase)
